Amino acid metabolism > shikimate group amino acid biosynthesis > phenylalanine and tyrosine > arogenate dehydrogenase (ADH)
Manihot esculenta, MapMan bin assignment (MapMan store resource 540)

Identifier: 4.5.2.3
Parent bin: Amino acid metabolism > shikimate group amino acid biosynthesis > phenylalanine and tyrosine

Genes assigned to this bin (4):
LOC110600150, LOC110613841, manes.11g060800, manes.07g136000
